Obp2bl1
Organism: Rattus norvegicus (translated from human by orthology)
Evidence: text mining, prediction, high-throughput screens or automatic expansion of pathway diagrams; not curated as such by hand
Identifier: F1LT23

Text-mined or predicted regulation:
Transcription factors without a cited paper, each regulates transcription of Obp2bl1: A0A8I5ZMQ8, Egr1, Ets1, Fos, Foxa1, Gata3, Prdm14 [PAZAR, DoRothEA confidence D]